MapMan bin: Vesicle trafficking > retrograde trafficking > Retromer-mediated protein recycling > SNX regulatory complex
Species: Zea mays
Database: MapMan bin assignment (MapMan store resource 537)
Identifier: 22.2.4.2
Parent bin: Vesicle trafficking > retrograde trafficking > Retromer-mediated protein recycling
Child terms with annotated genes: Vesicle trafficking > retrograde trafficking > Retromer-mediated protein recycling > SNX regulatory complex > component SNX1 (2); Vesicle trafficking > retrograde trafficking > Retromer-mediated protein recycling > SNX regulatory complex > component SNX2 (4)

Vesicle trafficking > retrograde trafficking > Retromer-mediated protein recycling > SNX regulatory complex > component SNX1 (2):
LOC100194251, LOC103650974

Vesicle trafficking > retrograde trafficking > Retromer-mediated protein recycling > SNX regulatory complex > component SNX2 (4):
LOC100191880, LOC100277081, LOC103630267, LOC100279925
